Amino sugar and nucleotide sugar metabolism in Limosilactobacillus gorillae
Subsystem of Lactobacillus gorillae strain KZ01(T)=JCM19575(T)=DSM28356(T) (Tjmoutinho/Lactobacillus), a genome-scale metabolic model of Limosilactobacillus gorillae. It holds 10 reactions and 8 genes.
The model file names no subsystems; reactions are grouped by the subsystem or pathway that their identifiers have in BiGG, VMH, KEGG or MetaCyc, so a group may be only a fragment of its pathway.

reaction | equation | compartment | EC | gene rule | PMID
CDP-3,6-dideoxy-D-glucose 2-epimerase | CDPparatose ⇌ CDPtyvelose | cytosol | 5.1.3.10 | 1450649_._3_._peg_._1383 | -
UDP-N-acetylmuramate:NADP+ oxidoreductase | NADP + UDP-MurNAc ⇌ NADPH + H+ + UDP-N-acetylglucosamine enolpyruvate | cytosol | 1.1.1.158, 1.3.1.98 | 1450649_._3_._peg_._458 | -
Phosphoenolpyruvate:UDP-N-acetyl-D-glucosamine 1-carboxyvinyl-transferase | UDP-N-acetylglucosamine + Phosphoenolpyruvate ⇌ Phosphate + UDP-N-acetylglucosamine enolpyruvate | cytosol | 2.5.1.7 | 1450649_._3_._peg_._1000 or 1450649_._3_._peg_._1418 | -
Acetyl-CoA:D-glucosamine-1-phosphate N-acetyltransferase | Acetyl-CoA + D-Glucosamine1-phosphate → CoA + H+ + N-Acetyl-D-glucosamine1-phosphate | cytosol | 2.3.1.157 | 1450649_._3_._peg_._1426 and 1450649_._3_._peg_._1426 | -
UTP:N-acetyl-alpha-D-glucosamine-1-phosphate uridylyltransferase | UTP + N-Acetyl-D-glucosamine1-phosphate ⇌ PPi + UDP-N-acetylglucosamine | cytosol | 2.7.7.23 | 1450649_._3_._peg_._1426 and 1450649_._3_._peg_._1426 | -
UDP-N-acetyl-D-glucosamine 2-epimerase | H2O + UDP-N-acetylglucosamine → UDP + N-Acetyl-D-mannosamine | cytosol | 3.2.1.183, 5.1.3.14 | 1450649_._3_._peg_._1383 | -
UDP-N-acetyl-D-glucosamine 4-epimerase | UDP-N-acetylglucosamine ⇌ UDP-N-acetyl-D-galactosamine | cytosol | 5.1.3.2, 5.1.3.7 | 1450649_._3_._peg_._413 | -
UDP-N-acetyl-D-glucosamine 2-epimerase | UDP-N-acetylglucosamine ⇌ UDP-N-acetyl-D-mannosamine | cytosol | 5.1.3.14 | 1450649_._3_._peg_._1383 | -
ATP:D-galacturonate 1-phosphotransferase | ATP + D-Galacturonate ⇌ ADP + H+ + D-Galacturonate 1-phosphate | cytosol | 2.7.1.44 | 1450649_._3_._peg_._705 | -
D-Glucosamine 1-phosphate 1,6-phosphomutase | D-Glucosamine1-phosphate ⇌ D-Glucosamine phosphate | cytosol | 5.4.2.10 | 1450649_._3_._peg_._461 | -

Genes: 1450649_._3_._peg_._1383, 1450649_._3_._peg_._413, 1450649_._3_._peg_._458, 1450649_._3_._peg_._1000, 1450649_._3_._peg_._1418, 1450649_._3_._peg_._1426, 1450649_._3_._peg_._705, 1450649_._3_._peg_._461